Ribosome 50S subunit in Pseudohalocynthiibacter aestuariivivens RR4-35

Genome GCF_011040495.1 (Alphaproteobacteria); 31 of 33 orthologous groups present.

- RplA, Ribosomal protein L1 (COG0081): G5B38_RS16625 (WP_165196859.1, 232 aa)
- RplB, Ribosomal protein L2 (COG0090): G5B38_RS16715 (WP_165196885.1, 280 aa)
- RplC, Ribosomal protein L3 (COG0087): G5B38_RS16695 (WP_165196877.1, 280 aa)
- RplD, Ribosomal protein L4 (COG0088): G5B38_RS16700 (WP_165196879.1, 205 aa)
- RplE, Ribosomal protein L5 (COG0094): G5B38_RS16765 (WP_165196907.1, 187 aa)
- RplF, Ribosomal protein L6P/L9E (COG0097): G5B38_RS16780 (WP_165196913.1, 177 aa)
- RplI, Ribosomal protein L9 (COG0359): G5B38_RS05700 (WP_165193155.1, 210 aa)
- RplJ, Ribosomal protein L10 (COG0244): G5B38_RS16630 (WP_165198014.1, 172 aa)
- RplK, Ribosomal protein L11 (COG0080): G5B38_RS16620 (WP_165196857.1, 141 aa)
- RplL, Ribosomal protein L7/L12 (COG0222): G5B38_RS16635 (WP_165196861.1, 126 aa)
- RplM, Ribosomal protein L13 (COG0102): G5B38_RS01930 (WP_165192172.1, 154 aa)
- RplN, Ribosomal protein L14 (COG0093): G5B38_RS16755 (WP_165196902.1, 122 aa)
- RplO, Ribosomal protein L15 (COG0200): G5B38_RS16815 (WP_165196927.1, 157 aa)
- RplP, Ribosomal protein L16/L10AE (COG0197): G5B38_RS16735 (WP_165196894.1, 137 aa)
- RplQ, Ribosomal protein L17 (COG0203): G5B38_RS16865 (WP_165196947.1, 141 aa)
- RplR, Ribosomal protein L18 (COG0256): G5B38_RS16785 (WP_165196915.1, 119 aa)
- RplS, Ribosomal protein L19 (COG0335): G5B38_RS14400 (WP_165196051.1, 127 aa)
- RplT, Ribosomal protein L20 (COG0292): G5B38_RS14235 (WP_165195987.1, 121 aa)
- RplU, Ribosomal protein L21 (COG0261): G5B38_RS01025 (WP_165192008.1, 225 aa)
- RplV, Ribosomal protein L22 (COG0091): G5B38_RS16725 (WP_165196890.1, 126 aa)
- RplW, Ribosomal protein L23 (COG0089): G5B38_RS16705 (WP_165196881.1, 98 aa)
- RplX, Ribosomal protein L24 (COG0198): G5B38_RS16760 (WP_165196905.1, 103 aa)
- RplY, Ribosomal protein L25 (general stress protein Ctc) (COG1825): G5B38_RS13505 (WP_165195740.1, 224 aa)
- RpmA, Ribosomal protein L27 (COG0211): G5B38_RS01030 (WP_165192009.1, 89 aa), G5B38_RS16645 (WP_165196865.1, 1414 aa)
- RpmB, Ribosomal protein L28 (COG0227): G5B38_RS17080 (WP_165197020.1, 102 aa)
- RpmC, Ribosomal protein L29 (COG0255): G5B38_RS16745 (WP_165196898.1, 68 aa)
- RpmD, Ribosomal protein L30/L7E (COG1841): G5B38_RS16795 (WP_165196919.1, 62 aa)
- RpmE, Ribosomal protein L31 (COG0254): G5B38_RS14395 (WP_165196049.1, 73 aa)
- RpmF, Ribosomal protein L32 (COG0333): G5B38_RS03765 (WP_165192496.1, 68 aa)
- RpmI, Ribosomal protein L35 (COG0291): G5B38_RS14240 (WP_165195989.1, 66 aa)
- RpmJ, Ribosomal protein L36 (COG0257): G5B38_RS11105 (WP_005850168.1, 41 aa)
Not found in this genome: RpmG (COG0267), RpmH (COG0230)
